A KEGG organism pathway
Organism: Xiamenia xianingshaonis (Prokaryotes > Bacteria > Actinomycetota > Xiamenia)
The steps and any description are KEGG's general ones. This genome's genes are matched to them by orthology.

Interactions and regulation (reference wiring, genes placed by orthology)
- Key: -> activation, -| inhibition, => induced expression, =| repressed expression, --- binding, -+- dissociation, ..> indirect effect, -/- lost interaction, ... state change.
- J7S26_06620 [regX3] => J7S26_01090 [pstS]

Genes
- J7S26_01110: response regulator transcription factor [K07657]
- J7S26_00305: response regulator transcription factor [K07658]
- J7S26_06620: response regulator transcription factor [K07776]
- J7S26_01090: substrate-binding domain-containing protein [K02040]
- J7S26_05960: CpaF family protein [K02283; EC 7.4.2.8]
- J7S26_07190: P-II family nitrogen regulator [K04751]
- J7S26_05355: glutamine synthetase [K01915; EC 6.3.1.2]
- J7S26_06190: glutamine synthetase III [K01915; EC 6.3.1.2]
- cydB (J7S26_00875): cytochrome d ubiquinol oxidase subunit II [K00426; EC 7.1.1.7]
- J7S26_00525: low molecular weight phosphotyrosine protein phosphatase [K25307; EC 3.1.3.48]

This pathway is Two-component system - Xiamenia xianingshaonis.
KEGG pathway ebz02020
Class: Environmental Information Processing > Signal transduction
